Murein Recycling in Methyloversatilis discipulorum FAM1
Subsystem of EMBL GEMs Methyloversatilis discipulorum FAM1, a genome-scale metabolic model of Methyloversatilis discipulorum FAM1. It holds 26 reactions and 22 genes.
The model file names no subsystems; reactions are grouped by the subsystem or pathway that their identifiers have in BiGG, VMH, KEGG or MetaCyc, so a group may be only a fragment of its pathway.

1. Murein D,D-endopeptidase (murein5px4p) (periplasm) (MDDEP3pp)
   H2O + Two disacharide linked murein units, pentapeptide crosslinked tetrapeptide (A2pm->D-ala) (middle of chain) => Two linked disacharide pentapeptide and tetrapeptide murein units (uncrosslinked, middle of chain)  (periplasm)
   Genes: dacB [WP_019916791_1] or pbpG [WP_019917378_1]

2. Murein D,D-endopeptidase (murein4px4px4p) (periplasm) (MDDEP4pp)
   H2O + Three disacharide linked murein units (tetrapeptide crosslinked tetrapeptide (A2pm->D-ala) & tetrapeptide corsslinked tetrapeptide (A2pm->D-ala)) (middle of chain) => Three disacharide linked murein units (tetrapeptide crosslinked tetrapeptide (A2pm->D-ala), one uncrosslinked tetrapaptide) (middle of chain)  (periplasm)
   Genes: dacB [WP_019916791_1] or pbpG [WP_019917378_1]

3. Murein lytic transglycosylase (murein4px4p4p) (periplasm) (MLTGY4pp)
   Three disacharide linked murein units (tetrapeptide crosslinked tetrapeptide (A2pm->D-ala), one uncrosslinked tetrapaptide) (middle of chain) => N-Acetyl-D-glucosamine(anhydrous)N-Acetylmuramyl-tetrapeptide + Two disacharide linked murein units, tetrapeptide corsslinked tetrapeptide (A2pm->D-ala) (middle of chain)  (periplasm)
   Genes: METFAM1_RS0112155 [WP_019915551_1] or METFAM1_RS0116005 [WP_019916426_1] or mltA [WP_019916584_1] or METFAM1_RS0100850 [WP_019917578_1] or METFAM1_RS0102495 [WP_019917950_1] or mltB [WP_019919176_1]

4. N-Acetyl-D-glucosamine(anhydrous)N-Acetylmuramyl-tetrapeptide amidase (periplasm) (AGM4PApp)
   N-Acetyl-D-glucosamine(anhydrous)N-Acetylmuramyl-tetrapeptide + H2O => L-alanine-D-glutamate-meso-2,6-diaminoheptanedioate-D-alanine + N-Acetyl-D-glucosamine(anhydrous)N-Acetylmuramic acid  (periplasm)
   Genes: METFAM1_RS0119055 [WP_019917140_1] or METFAM1_RS0117745 [WP_024300815_1]

5. Tetrapeptide (LalaDgluMdapDala) transport via ABC system (periplasm) (4PEPTabcpp)
   ATP [cytosol] + H2O [cytosol] + L-alanine-D-glutamate-meso-2,6-diaminoheptanedioate-D-alanine [periplasm] => L-alanine-D-glutamate-meso-2,6-diaminoheptanedioate-D-alanine [cytosol] + ADP [cytosol] + H+ [cytosol] + Phosphate [cytosol]

6. UDP-N-acetylmuramate:L-alanyl-gamma-D-glutamyl-meso-diaminopimelate-D-alanine ligase (UM4PL)
   L-alanine-D-glutamate-meso-2,6-diaminoheptanedioate-D-alanine + ATP + UDP-N-acetylmuramate => ADP + H+ + Phosphate + UDP-N-acetylmuramoyl-L-alanyl-D-gamma-glutamyl-meso-2,6-diaminopimelate-D-alanine  (cytosol)
   Genes: mpl [WP_019915464_1]

7. UDP-N-acetylmuramoyl-L-alanyl-D-gamma-glutamyl-meso-2,6-diaminopimelate-D-alanine L,D-carboxypeptidase (UM4PCP)
   H2O + UDP-N-acetylmuramoyl-L-alanyl-D-gamma-glutamyl-meso-2,6-diaminopimelate-D-alanine => D-Alanine + UDP-N-acetylmuramoyl-L-alanyl-D-gamma-glutamyl-meso-2,6-diaminopimelate  (cytosol)

8. GlcNAc-anhMurNAc transport in via proton symport (periplasm) (AGMt2pp)
   N-Acetyl-D-glucosamine(anhydrous)N-Acetylmuramic acid [periplasm] + H+ [periplasm] => N-Acetyl-D-glucosamine(anhydrous)N-Acetylmuramic acid [cytosol] + H+ [cytosol]
   Genes: METFAM1_RS0113895 [WP_019915945_1]

9. N-Acetyl-D-glucosamine(anhydrous)N-Acetylmuramyl beta -1,4-N-acetylglucosaminidase (AGMH)
   N-Acetyl-D-glucosamine(anhydrous)N-Acetylmuramic acid + H2O => N-Acetyl-D-glucosamine + 1,6-anhydrous-N-Acetylmuramate  (cytosol)
   Genes: WP_019917824.1

10. N-acetylglucosamine kinase (ACGAMK), EC 2.7.1.59
   N-Acetyl-D-glucosamine + ATP => N-Acetyl-D-glucosamine 6-phosphate + ADP + H+  (cytosol)

11. 1,6-anhydrous-N-Acetylmuramate kinase (ANHMK)
   1,6-anhydrous-N-Acetylmuramate + ATP + H2O => N-acetylmuramate 6-phosphate + ADP + H+  (cytosol)
   Genes: METFAM1_RS0116080 [WP_019916446_1]

12. GlcNAc-anhMurNAc tetrapeptide transport in via proton symport (periplasm) (AGM4Pt2pp)
   N-Acetyl-D-glucosamine(anhydrous)N-Acetylmuramyl-tetrapeptide [periplasm] + H+ [periplasm] => N-Acetyl-D-glucosamine(anhydrous)N-Acetylmuramyl-tetrapeptide [cytosol] + H+ [cytosol]
   Genes: METFAM1_RS0113895 [WP_019915945_1]

13. N-Acetyl-D-glucosamine(anhydrous)N-Acetylmuramyl-tetrapeptide amidase (AGM4PA)
   N-Acetyl-D-glucosamine(anhydrous)N-Acetylmuramyl-tetrapeptide + H2O => L-alanine-D-glutamate-meso-2,6-diaminoheptanedioate-D-alanine + N-Acetyl-D-glucosamine(anhydrous)N-Acetylmuramic acid  (cytosol)
   Genes: METFAM1_RS0119055 [WP_019917140_1] or ampD [WP_019919207_1]

14. N-Acetyl-D-glucosamine(anhydrous)N-Acetylmuramyl-tetrapeptide beta -1,4-N-acetylglucosaminidase (AGM4PH)
   N-Acetyl-D-glucosamine(anhydrous)N-Acetylmuramyl-tetrapeptide + H2O => N-Acetyl-D-glucosamine + 1,6-anhydrous-N-Acetylmuramyl-tetrapeptide  (cytosol)
   Genes: WP_019917824.1

15. Anhydrous-N-Acetylmuramyl-tetrapeptide amidase (AM4PA)
   1,6-anhydrous-N-Acetylmuramyl-tetrapeptide + H2O => L-alanine-D-glutamate-meso-2,6-diaminoheptanedioate-D-alanine + 1,6-anhydrous-N-Acetylmuramate  (cytosol)
   Genes: METFAM1_RS0119055 [WP_019917140_1] or ampD [WP_019919207_1]

16. Murein D,D-endopeptidase (murein4px4p) (periplasm) (MDDEP1pp)
   H2O + Two disacharide linked murein units, tetrapeptide corsslinked tetrapeptide (A2pm->D-ala) (middle of chain) => Two linked disacharide tetrapeptide murein units (uncrosslinked, middle of chain)  (periplasm)
   Genes: dacB [WP_019916791_1] or pbpG [WP_019917378_1]

17. Murein lytic transglycosylase (murein4p4p) (periplasm) (MLTGY1pp)
   Two linked disacharide tetrapeptide murein units (uncrosslinked, middle of chain) => 2 N-Acetyl-D-glucosamine(anhydrous)N-Acetylmuramyl-tetrapeptide  (periplasm)
   Genes: METFAM1_RS0112155 [WP_019915551_1] or METFAM1_RS0116005 [WP_019916426_1] or mltA [WP_019916584_1] or METFAM1_RS0100850 [WP_019917578_1] or METFAM1_RS0102495 [WP_019917950_1] or mltB [WP_019919176_1]

18. Murein L,D-endopeptidase (murein5px3p) (periplasm) (MLDEP2pp)
   H2O + Two disacharide linked murein units, pentapeptide corsslinked tripeptide (A2pm->A2pm) (middle of chain) => Two linked disacharide pentapeptide and tripeptide murein units (uncrosslinked, middle of chain)  (periplasm)
   Genes: METFAM1_RS0113000 [WP_019915748_1] or METFAM1_RS0113970 [WP_019915961_1] or METFAM1_RS0117630 [WP_019916795_1] or METFAM1_RS0117635 [WP_019916796_1] or METFAM1_RS0101800 [WP_019917793_1] or METFAM1_RS0109130 [WP_019919304_1] or METFAM1_RS0109765 [WP_019919428_1]

19. Murein lytic transglycosylase (murein4p3p) (periplasm) (MLTGY2pp)
   Two linked disacharide tetrapeptide and tripeptide murein units (uncrosslinked, middle of chain) => N-Acetyl-D-glucosamine(anhydrous)N-Acetylmuramyl-tripeptide + N-Acetyl-D-glucosamine(anhydrous)N-Acetylmuramyl-tetrapeptide  (periplasm)
   Genes: METFAM1_RS0112155 [WP_019915551_1] or METFAM1_RS0116005 [WP_019916426_1] or mltA [WP_019916584_1] or METFAM1_RS0100850 [WP_019917578_1] or METFAM1_RS0102495 [WP_019917950_1] or mltB [WP_019919176_1]

20. N-Acetyl-D-glucosamine(anhydrous)N-Acetylmuramyl-tripeptide amidase (periplasm) (AGM3PApp)
   N-Acetyl-D-glucosamine(anhydrous)N-Acetylmuramyl-tripeptide + H2O => L-alanine-D-glutamate-meso-2,6-diaminoheptanedioate + N-Acetyl-D-glucosamine(anhydrous)N-Acetylmuramic acid  (periplasm)
   Genes: METFAM1_RS0119055 [WP_019917140_1] or METFAM1_RS0117745 [WP_024300815_1]

21. GlcNAc-anhMurNAc tripeptide transport in via proton symport (periplasm) (AGM3Pt2pp)
   N-Acetyl-D-glucosamine(anhydrous)N-Acetylmuramyl-tripeptide [periplasm] + H+ [periplasm] => N-Acetyl-D-glucosamine(anhydrous)N-Acetylmuramyl-tripeptide [cytosol] + H+ [cytosol]
   Genes: METFAM1_RS0113895 [WP_019915945_1]

22. N-Acetyl-D-glucosamine(anhydrous)N-Acetylmuramyl-tripeptide amidase (AGM3PA)
   N-Acetyl-D-glucosamine(anhydrous)N-Acetylmuramyl-tripeptide + H2O => L-alanine-D-glutamate-meso-2,6-diaminoheptanedioate + N-Acetyl-D-glucosamine(anhydrous)N-Acetylmuramic acid  (cytosol)
   Genes: METFAM1_RS0119055 [WP_019917140_1] or ampD [WP_019919207_1]

23. UDP-N-acetylmuramate:L-alanyl-gamma-D-glutamyl-meso-diaminopimelate ligase (UM3PL)
   L-alanine-D-glutamate-meso-2,6-diaminoheptanedioate + ATP + UDP-N-acetylmuramate => ADP + H+ + Phosphate + UDP-N-acetylmuramoyl-L-alanyl-D-gamma-glutamyl-meso-2,6-diaminopimelate  (cytosol)
   Genes: mpl [WP_019915464_1]

24. N-Acetyl-D-glucosamine(anhydrous)N-Acetylmuramyl-tripeptide beta -1,4-N-acetylglucosaminidase (AGM3PH)
   N-Acetyl-D-glucosamine(anhydrous)N-Acetylmuramyl-tripeptide + H2O => N-Acetyl-D-glucosamine + 1,6-anhydrous-N-Acetylmuramyl-tripeptide  (cytosol)
   Genes: WP_019917824.1

25. Anhydrous-N-Acetylmuramyl-tripeptide amidase (AM3PA)
   1,6-anhydrous-N-Acetylmuramyl-tripeptide + H2O => L-alanine-D-glutamate-meso-2,6-diaminoheptanedioate + 1,6-anhydrous-N-Acetylmuramate  (cytosol)
   Genes: METFAM1_RS0119055 [WP_019917140_1] or ampD [WP_019919207_1]

26. Murein lytic transglycosylase (murein3p3p) (periplasm) (MLTGY3pp)
   Two linked disacharide tripeptide murein units (uncrosslinked, middle of chain) => 2 N-Acetyl-D-glucosamine(anhydrous)N-Acetylmuramyl-tripeptide  (periplasm)
   Genes: METFAM1_RS0112155 [WP_019915551_1] or METFAM1_RS0116005 [WP_019916426_1] or mltA [WP_019916584_1] or METFAM1_RS0100850 [WP_019917578_1] or METFAM1_RS0102495 [WP_019917950_1] or mltB [WP_019919176_1]